Pentose and glucuronate interconversions - Catenulispora acidiphila
KEGG pathway cai00040
Organism: Catenulispora acidiphila (Prokaryotes > Bacteria > Actinomycetota > Catenulispora)
Genes are placed on KEGG's reference pathway by orthology. The organism may not use every step.
Class: Metabolism > Carbohydrate metabolism

## Reactions
UDP-glucose <=> UDP-glucuronate. UDP-glucose + H2O + 2 NAD+ <=> UDP-glucuronate + 2 NADH + 2 H+ (R00286, EC 1.1.1.22). Catalysed by UDPglucose 6-dehydrogenase: Caci_7670.
Xylitol <=> D-Xylulose. Xylitol + NAD+ <=> D-Xylulose + NADH + H+ (R01896, EC 1.1.1.14). Catalysed by L-iditol 2-dehydrogenase: Caci_5268.
D-Glucose 1-phosphate => UDP-glucose. UTP + D-Glucose 1-phosphate <=> Diphosphate + UDP-glucose (R00289, EC 2.7.7.9). Catalysed by UTP--glucose-1-phosphate uridylyltransferase: Caci_0112, Caci_2547, Caci_2629.
D-Mannonate <=> 2-Dehydro-3-deoxy-D-gluconate. D-Mannonate <=> 2-Dehydro-3-deoxy-D-gluconate + H2O (R05606, EC 4.2.1.8). Catalysed by mannonate dehydratase: Caci_4410.
L-Xylulose <=> L-Xylulose 1-phosphate. ATP + L-Xylulose <=> ADP + L-Xylulose 1-phosphate (R01902, EC 2.7.1.5). Catalysed by rhamnulokinase: Caci_6710.
L-Xylulose <=> L-Lyxose (R01906, EC 5.3.1.-). Catalysed by L-rhamnose isomerase / sugar isomerase: Caci_6712.
2,5-Dioxopentanoate => 2-Oxoglutarate. 2,5-Dioxopentanoate + NAD+ + H2O <=> 2-Oxoglutarate + NADH + H+ (R11768, EC 1.2.1.-). Catalysed by alpha-ketoglutaric semialdehyde dehydrogenase: Caci_2125.
D-Xylose <=> D-Xylulose (R01432, EC 5.3.1.5). Catalysed by xylose isomerase: Caci_6687.
Xylitol => D-Xylose. Xylitol + Oxygen <=> D-Xylose + Hydrogen peroxide (R07152, EC 1.1.3.41). Catalysed by alditol oxidase: Caci_1977.
2-Dehydro-3-deoxy-D-gluconate <=> (4S)-4,6-Dihydroxy-2,5-dioxohexanoate. 2-Dehydro-3-deoxy-D-gluconate + NAD+ <=> (4S)-4,6-Dihydroxy-2,5-dioxohexanoate + NADH + H+ (R01542, EC 1.1.1.127). Catalysed by 2-dehydro-3-deoxy-D-gluconate 5-dehydrogenase: Caci_4949.
D-Ribulose 5-phosphate <=> D-Xylulose 5-phosphate (R01529, EC 5.1.3.1). Catalysed by ribulose-phosphate 3-epimerase: Caci_3105.
D-Ribulose <=> D-Ribulose 5-phosphate. ATP + D-Ribulose <=> ADP + D-Ribulose 5-phosphate (R01526, EC 2.7.1.16). Catalysed by L-ribulokinase: Caci_4715.
L-Arabinose <=> L-Ribulose (R01761, EC 5.3.1.4). Catalysed by L-arabinose isomerase: Caci_4713.
L-Ribulose <=> L-Ribulose 5-phosphate. ATP + L-Ribulose <=> ADP + L-Ribulose 5-phosphate (R02439, EC 2.7.1.16). Catalysed by L-ribulokinase: Caci_4715.
L-Ribulose 5-phosphate <=> D-Xylulose 5-phosphate (R05850, EC 5.1.3.4). Catalysed by L-ribulose-5-phosphate 4-epimerase: Caci_4714.
